Pathway: Hippo signaling pathway - multiple species - Cololabis saira (Pacific saury)
KEGG pathway csai04392
Organism: Cololabis saira (Pacific saury) (Eukaryotes > Animals > Fishes > other Teleostei)
Projected from a reference pathway through KEGG orthologs, so not all of it need apply to this organism.
Class: Environmental Information Processing > Signal transduction

[Interactions and regulation (reference wiring, genes placed by orthology)]
* rassf1/133448634 [RASSF1] activates stk3.
* stk3 activates lats1/lats2 and mob1a/133455028 [MOB1] by phosphorylation.
* lats1/lats2 inhibits yap1/133459636 [YAP1] by phosphorylation.
* rassf6 inhibits stk3.
* csnk1e/133421402 [CSNK1E] indirectly activates the complex of wwc1 + nf2a/nf2b + frmd6/133419119 [FRMD1]/zgc:172136.
* wwc1 indirectly activates the complex of sav1 + stk3.
* rassf4a/133450664 [RASSF2_4] inhibits stk3.
* ajuba/wtip/133427491 [AJUBA] inhibits sav1 and lats1/lats2.
* yap1/133459636 [YAP1] binds tead1a group (tead1a, tead3b, tead3a, tead1b, 133444856 [TEAD]).
* csnk1e/133421402 [CSNK1E] indirectly activates the complex of wwc1 + nf2a/nf2b.
* wwc1 indirectly activates the complex of sav1 + stk3.
* lats1/lats2 inhibits yap1/133459636 [YAP1].
* pak1 indirectly activates tead1a group.

[Genes]
* pak1 (133441485): serine/threonine-protein kinase PAK 1 [K04409; EC 2.7.11.1]
* stk3 (133461479): serine/threonine-protein kinase 3 [K04412]
* mob1a (133450518): MOB kinase activator 1 [K06685]
* 133455028: MOB kinase activator 1 [K06685]
* lats1 (133418707): serine/threonine-protein kinase LATS1 [K08791; EC 2.7.11.1]
* lats2 (133445839): serine/threonine-protein kinase LATS2 [K08791; EC 2.7.11.1]
* csnk1e (133419678): casein kinase I isoform X1 [K08960; EC 2.7.11.1]
* 133421402: casein kinase I isoform X1 [K08960; EC 2.7.11.1]
* tead1a (133443875): transcriptional enhancer factor [K09448]
* 133444856: transcriptional enhancer factor [K09448]
* tead3b (133448380): transcriptional enhancer factor [K09448]
* tead3a (133456374): transcriptional enhancer factor [K09448]
* tead1b (133462018): transcriptional enhancer factor [K09448]
* 133448634: Ras association domain-containing protein 1 [K09850]
* rassf1 (133449366): Ras association domain-containing protein 1 [K09850]
* 133450664: Ras association domain-containing protein 2/4 [K09851]
* rassf4a (133463712): Ras association domain-containing protein 2/4 [K09851]
* rassf6 (133455387): Ras association domain-containing protein 6 [K09854]
* ajuba (133420099): LIM domain-containing protein [K16682]
* 133427491: LIM domain-containing protein [K16682]
* wtip (133463869): LIM domain-containing protein [K16682]
* nf2a (133451478): merlin [K16684]
* nf2b (133459619): merlin [K16684]
* wwc1 (133460081): protein KIBRA [K16685]
* sav1 (133462083): scaffold protein salvador [K16686]
* yap1 (133442442): transcriptional coactivator YAP1 [K16687]
* 133459636: transcriptional coactivator YAP1 [K16687]
* 133419119: FERM domain-containing protein 1 [K16821]
* zgc:172136 (133463257): FERM domain-containing protein 1 [K16821]
* frmd6 (133462572): FERM domain-containing protein 6 [K16822]
